Organism: Zea mays
Source: MapMan bin assignment (PLAZA 5.0)

Genes assigned to this bin (8):
- LOC100191570 (putative galacturonosyltransferase-like 9)
- LOC100191794 (uncharacterized LOC100191794)
- LOC100191914 (putative galacturonosyltransferase-like 7)
- LOC100217291 (putative galacturonosyltransferase-like 9)
- LOC100273739 (uncharacterized LOC100273739)
- LOC100274424 (transferase)
- LOC103633507 (probable galacturonosyltransferase-like 4)
- LOC103641870 (probable galacturonosyltransferase-like 3)

MapMan bin: Cell wall organisation > hemicellulose > xylan > biosynthesis > galacturonosyltransferase
Identifier: 21.2.2.1.1
Parent bin: Cell wall organisation > hemicellulose > xylan > biosynthesis
